A KEGG organism pathway
Organism: Shouchella hunanensis (Prokaryotes > Bacteria > Bacilli > Shouchella)
The steps and any description are KEGG's general ones. This genome's genes are matched to them by orthology.

## Reactions
4-Methylcatechol => 2-Hydroxy-5-methyl-cis,cis-muconic semialdehyde. 4-Methylcatechol + Oxygen <=> 2-Hydroxy-5-methyl-cis,cis-muconic semialdehyde (R05295, EC 1.13.11.2). Catalysed by catechol 2,3-dioxygenase: PQ477_03900.
2-Hydroxy-5-methyl-cis,cis-muconate <=> 2-Oxo-5-methyl-cis-muconate (R05389, EC 5.3.2.6). Catalysed by 4-oxalocrotonate tautomerase: PQ477_05045, PQ477_06465.
2,3-Dihydroxytoluene => 2-Hydroxy-6-keto-2,4-heptadienoate. 2,3-Dihydroxytoluene + Oxygen <=> 2-Hydroxy-6-keto-2,4-heptadienoate (R04089, EC 1.13.11.2). Catalysed by catechol 2,3-dioxygenase: PQ477_03900.

Name of this pathway: Xylene degradation - Shouchella hunanensis
KEGG pathway shua00622
Class: Metabolism > Xenobiotics biodegradation and metabolism
